Phenylalanine, tyrosine and tryptophan biosynthesis - Raoultibacter timonensis
KEGG pathway rts00400
Organism: Raoultibacter timonensis (Prokaryotes > Bacteria > Actinomycetota > Raoultibacter)
Projected from a reference pathway through KEGG orthologs, so not all of it need apply to this organism.
Class: Metabolism > Amino acid metabolism

Shikimate pathway, phosphoenolpyruvate + erythrose-4P => chorismate (module M00022, partly present)
Step 1: Phosphoenolpyruvate + D-Erythrose 4-phosphate => 2-Dehydro-3-deoxy-D-arabino-heptonate 7-phosphate. Phosphoenolpyruvate + D-Erythrose 4-phosphate + H2O <=> 2-Dehydro-3-deoxy-D-arabino-heptonate 7-phosphate + Orthophosphate (R01826, EC 2.5.1.54). Catalysed by 3-deoxy-7-phosphoheptulonate synthase: CE91St31_23020.
Step 2: 2-Dehydro-3-deoxy-D-arabino-heptonate 7-phosphate => 3-Dehydroquinate. 2-Dehydro-3-deoxy-D-arabino-heptonate 7-phosphate <=> 3-Dehydroquinate + Orthophosphate (R03083, EC 4.2.3.4). Catalysed by 3-dehydroquinate synthase: aroB (CE91St31_27170).
Step 3: 3-Dehydroquinate <=> 3-Dehydroshikimate. 3-Dehydroquinate <=> 3-Dehydroshikimate + H2O (R03084, EC 4.2.1.10). Catalysed by 3-dehydroquinate dehydratase II: aroQ (CE91St31_27160).
Step 4: 3-Dehydroshikimate <=> Shikimate. Reaction R02413. No gene is listed for this step.
Step 5: Shikimate => Shikimate 3-phosphate. ATP + Shikimate <=> ADP + Shikimate 3-phosphate (R02412, EC 2.7.1.71). Catalysed by shikimate kinase: CE91St31_03220, aroK (CE91St31_27180).
Step 6: Shikimate 3-phosphate <=> 5-O-(1-Carboxyvinyl)-3-phosphoshikimate. Phosphoenolpyruvate + Shikimate 3-phosphate <=> Orthophosphate + 5-O-(1-Carboxyvinyl)-3-phosphoshikimate (R03460, EC 2.5.1.19). Catalysed by 3-phosphoshikimate 1-carboxyvinyltransferase: aroA (CE91St31_15310).
Step 7: 5-O-(1-Carboxyvinyl)-3-phosphoshikimate => Chorismate. 5-O-(1-Carboxyvinyl)-3-phosphoshikimate <=> Chorismate + Orthophosphate (R01714, EC 4.2.3.5). Catalysed by chorismate synthase: aroC (CE91St31_27190).

Further reactions
Indoleglycerol phosphate <=> L-Tryptophan. L-Serine + Indoleglycerol phosphate <=> L-Tryptophan + D-Glyceraldehyde 3-phosphate + H2O (R02722, EC 4.2.1.20). Catalysed by tryptophan synthase beta chain: CE91St31_12820.
Prephenate => Phenylpyruvate. Prephenate <=> Phenylpyruvate + H2O + CO2 (R01373, EC 4.2.1.51). Catalysed by prephenate dehydratase: pheA (CE91St31_13970).
Phenylpyruvate <=> L-Phenylalanine. L-Phenylalanine + 2-Oxoglutarate <=> Phenylpyruvate + L-Glutamate (R00694, EC 2.6.1.1, 2.6.1.9). Catalysed by histidinol-phosphate aminotransferase: hisC (CE91St31_11940); aspartate aminotransferase: CE91St31_29980.
Prephenate <=> 3-(4-Hydroxyphenyl)pyruvate. Prephenate + NAD+ <=> 3-(4-Hydroxyphenyl)pyruvate + CO2 + NADH + H+ (R01728, EC 1.3.1.12). Catalysed by prephenate dehydrogenase: tyrA (CE91St31_15300).
3-(4-Hydroxyphenyl)pyruvate <=> L-Tyrosine. L-Tyrosine + 2-Oxoglutarate <=> 3-(4-Hydroxyphenyl)pyruvate + L-Glutamate (R00734, EC 2.6.1.1, 2.6.1.9). Catalysed by histidinol-phosphate aminotransferase: hisC; aspartate aminotransferase: CE91St31_29980.
L-Arogenate => L-Phenylalanine. L-Arogenate <=> L-Phenylalanine + H2O + CO2 (R00691, EC 4.2.1.51). Catalysed by prephenate dehydratase: pheA.
Indoleglycerol phosphate <=> Indole. Indoleglycerol phosphate <=> Indole + D-Glyceraldehyde 3-phosphate (R02340, EC 4.2.1.20). Catalysed by tryptophan synthase beta chain: CE91St31_12820.
Indole => L-Tryptophan. L-Serine + Indole <=> L-Tryptophan + H2O (R00674, EC 4.2.1.20). Catalysed by tryptophan synthase beta chain: CE91St31_12820.
D-Fructose 1,6-bisphosphate => 6-Deoxy-5-ketofructose 1-phosphate. Methylglyoxal + D-Fructose 1,6-bisphosphate <=> D-Glyceraldehyde 3-phosphate + 6-Deoxy-5-ketofructose 1-phosphate (R10049, EC 2.2.1.11). Catalysed by fructose-bisphosphate aldolase / 6-deoxy-5-ketofructose 1-phosphate synthase: CE91St31_04870.
D-Fructose 1-phosphate => 6-Deoxy-5-ketofructose 1-phosphate. Methylglyoxal + D-Fructose 1-phosphate <=> D-Glyceraldehyde + 6-Deoxy-5-ketofructose 1-phosphate (R10050, EC 2.2.1.11). Catalysed by fructose-bisphosphate aldolase / 6-deoxy-5-ketofructose 1-phosphate synthase: CE91St31_04870.
